Target: Tek
Organism: Rattus norvegicus (translated from human by orthology)
Identifier: A0A8I5ZW61

Regulation collected from pathway and interaction resources:
Tek activates (majority of sources) or inhibits Tek [HINT, HPRD, HPRD-phos, Kinexus, PhosphoSite, SIGNOR, dbPTM, iPTMnet, phosphoELM; PMID 11080633, 26285778, 28396397, 28396439, 28838996, 34725372, 10521483, 9632797, 11513602, 11865050, 12082108, 12665569, 14665640, 8382358, 93173509, 20973951]
Angpt1 activates Tek [BioGRID, CellCall, CellChatDB, CellPhoneDB, CellTalkDB, DLRP, Fantom5, Guide2Pharma, HINT, HPMR, HPRD, ICELLNET, IntAct, KEGG, Lit-BM-17, REACH, Ramilowski2015, SIGNOR, STRING, SignaLink3, Sparser, Wang, connectomeDB2020, iTALK, scConnect; PMID 8980223, 20651738, 12427764, 28396397, 8980224, 9723709, 20708158, 23592718, 29106382, 9204896, 21858121, 18988627, 20937382, 21071413, 23331499]
Angpt2 (Angiopoietin-2) activates Tek [CellCall, CellChatDB, CellPhoneDB, CellTalkDB, DIP, DLRP, Fantom5, HINT, HPMR, HPRD, ICELLNET, IntAct, Lit-BM-17, Ramilowski2015, SIGNOR, STRING, SignaLink3, Wang, connectomeDB2020, iTALK; PMID 20651738, 9204896, 28396397, 9723709, 15893672, 16732286, 12427764, 20708158, 25237190, 972, 18988627, 21071413, 23331499]
A6KHL3 activates Tek [CellCall, CellPhoneDB, CellTalkDB, Fantom5, Guide2Pharma, HINT, HPRD, ICELLNET, Ramilowski2015, SIGNOR, STRING, SignaLink3, connectomeDB2020, iTALK, scConnect; PMID 10051567, 20708158, 9723709, 15284220, 18988627, 21071413, 23331499]
Ptprb inhibits Tek [DEPOD, HINT, HPRD, InnateDB, SIGNOR, SPIKE; PMID 10557082, 19116766, 19451274, 12237455, 34417472, 19167335]
Tec acts on Tek [PhosphoSite; PMID 10521483, 11080633, 11513602, 12082108, 9632797]
Angptl1 activates Tek [CellTalkDB, DLRP, Fantom5, HPRD, Kirouac2010, Ramilowski2015, SIGNOR, SignaLink3, connectomeDB2020, iTALK; PMID 10051567, 15284220, 23331499]
Tie1 inhibits Tek [CellChatDB-cofactors, Cellinker, HPRD, Li2012; PMID 28396439, 10995770]
Csf1r acts on Tek [Cellinker; PMID 32589946]
Hhex acts on Tek [SPIKE; PMID 12588764]
Tm7sf2 acts on Tek [KEGG, REACH; PMID 19451274]
Signalling regulators without a cited paper, each activates Tek: A6HTZ6, Elf2, Fn1 [Wang]
Signalling regulators without a cited paper, each acts on Tek: A6JRL4, A6JUA6, Angptl4, Angptl6 [Kirouac2010]; Fyn, Lck, Lyn [PhosphoPoint]
Elf2 induces transcription of Tek [ExTRI, TRRUST, DoRothEA confidence D; PMID 10347092, 10347098, 11157678, 11967990]
A6HTZ6 induces transcription of Tek [ExTRI, TRRUST, DoRothEA confidence D; PMID 11157678, 16352813, 19674970]
Etv2 induces transcription of Tek [ExTRI, NTNU.Curated; PMID 21425416, 24727028]
A0A0G2JSI8 regulates transcription of Tek [HTRIdb; PMID 20610535]
Esr1 induces transcription of Tek [ExTRI, NTNU.Curated, PAZAR, DoRothEA confidence D; PMID 23027806]
Fli1 induces transcription of Tek [ExTRI, NTNU.Curated; PMID 24727028]
Gata3 induces transcription of Tek [DoRothEA-A, ExTRI, HTRI, HTRIdb, TRRUST, DoRothEA confidence A; PMID 19674970]
Hoxa13 induces transcription of Tek [ExTRI, NTNU.Curated; PMID 18483557]
Mecom induces transcription of Tek [SIGNOR; PMID 15889140]
Binding partners, no direction known: Ikbkg [InnateDB, Lit-BM-17; PMID 20098747]